(S)-3-hydroxy-3-methylglutaryl-CoA degradation in Pyrenophora teres f. teres 0-1

Class: Metabolic intermediate metabolism. Proteins placed by automatic annotation (unreviewed entries).

Sub-pathway: acetoacetate from (S)-3-hydroxy-3-methylglutaryl-CoA
Step 1 of 1: hydroxymethylglutaryl-CoA lyase (EC 4.1.3.4). Genes: PTT_08653 (E3RKA5)
  (3S)-3-hydroxy-3-methylglutaryl-CoA = acetoacetate + acetyl-CoA [RHEA:24404]
